CMP-3-deoxy-D-manno-octulosonate biosynthesis in Bythopirellula polymerisocia

Class: Nucleotide-sugar biosynthesis. Proteins placed by automatic annotation (unreviewed entries).

Sub-pathway: CMP-3-deoxy-D-manno-octulosonate from 3-deoxy-D-manno-octulosonate and CTP
Step 1 of 1: 3-deoxy-manno-octulosonate cytidylyltransferase (EC 2.7.7.38). Genes: kpsU (Pla144_01820, A0A5C6D0P8)
  3-deoxy-alpha-D-manno-oct-2-ulosonate + CTP = CMP-3-deoxy-beta-D-manno-octulosonate + diphosphate [RHEA:23448]
